Organism: Phototrophicus methaneseepsis ZRK33, genome GCF_015500095.1 (Chloroflexota); 3 of 37 orthologous groups of one pathway present.

- MltE, Lytic murein transglycosylase or regulatory protein (may contain LysM/invasin domain), includes type III secretion system proteins IagB/IpgF/YsaH (COG0741): G4Y79_RS00045 (WP_195170870.1, 208 aa), G4Y79_RS19130 (WP_195169854.1, 851 aa)
- LcrH, Type III secretion system chaperone LcrH/SycD/CesD/SicA/SscA/SscB, contains TPR repeats (COG6021): G4Y79_RS03450 (WP_195171517.1, 486 aa)
- YopM, Type III secretion system effector YopM, contains leucine-rich repeats (COG4886): G4Y79_RS08605 (WP_195172482.1, 330 aa), G4Y79_RS22505 (WP_195170492.1, 371 aa), G4Y79_RS24155 (WP_195170808.1, 315 aa), G4Y79_RS24180 (WP_195170813.1, 279 aa)
Not found in this genome: FlgN (COG3418), LcrQ (COG6030), SctA (COG6009), SctB (COG6010), SctD (COG6011), SctE (COG5613), SctF (COG6012), SctG (COG3126), SctI (COG6013), SctJ (COG4669), SctK (COG6014), SctL (COG1317), SctN (COG1157), SctO (COG6015), SctP (COG6016), SctQ (COG1886), SctR (COG4790), SctS (COG4794), SctT (COG4791), SctU (COG4792), SctV (COG4789), SctW (COG6017), SycN (COG6023), TyeA (COG6024), YlqH (COG2257), YopE (COG6025), YopH (COG5599), YopP (COG6026), YopR (COG6028), YopT (COG6029), YscB (COG6020), YscE (COG6019), YscG (COG6018), YscX (COG6022)

Pathway or system: Type III secretion system.
